ABC transporters - Acetoanaerobium sticklandii
KEGG pathway cst02010
Organism: Acetoanaerobium sticklandii (Prokaryotes > Bacteria > Clostridia > Acetoanaerobium)
Genes are placed on KEGG's reference pathway by orthology. The organism may not use every step.
Class: Environmental Information Processing > Membrane transport

The ATP-binding cassette (ABC) transporters form one of the largest known protein families, and are widespread in bacteria, archaea, and eukaryotes. They couple ATP hydrolysis to active transport of a wide variety of substrates such as ions, sugars, lipids, sterols, peptides, proteins, and drugs. The structure of a prokaryotic ABC transporter usually consists of three components; typically two integral membrane proteins each having six transmembrane segments, two peripheral proteins that bind and hydrolyze ATP, and a periplasmic (or lipoprotein) substrate-binding protein. Many of the genes for the three components form operons as in fact observed in many bacterial and archaeal genomes. On the other hand, in a typical eukaryotic ABC transporter, the membrane spanning protein and the ATP-binding protein are fused, forming a multi-domain protein with the membrane-spanning domain (MSD) and the nucleotide-binding domain (NBD).

## Interactions and regulation (reference wiring, genes placed by orthology)
* Key: -> activation, -| inhibition, => induced expression, =| repressed expression, --- binding, -+- dissociation, ..> indirect effect, -/- lost interaction, ... state change.
* Orthophosphate is linked to the complex of pstB + pstA + pstC + phoX (relation type not given)
* Tungstate is linked to the complex of tupC + tupB + tupA (relation type not given)
* Alkanesulfonate is linked to the complex of nrtC + ssuC + CLOST_0074 [ssuA]/CLOST_1429 [ssuA] (relation type not given)
* Bacitracin is linked to CLOST_2472 [bcrA] (relation type not given)
* Spermidine/Putrescine is linked to the complex of potA + potB + potC + potD/CLOST_1204 [potD] (relation type not given)
* Lipoprotein is linked to the complex of lolD + CLOST_2549 [lolC_E_F] (relation type not given)
* L-Arginine/L-Lysine/L-Histidine is linked to the complex of CLOST_1607 [artP] + yecS + aapP (relation type not given)
* S-Methyl-L-cysteine is linked to the complex of yecC + yecS + fliY (relation type not given)
* Maltose/Maltodextrin is linked to ycjV (relation type not given)
* Betaine/Choline/L-Proline is linked to the complex of yehX + yehW/CLOST_0028 [opuBD]/CLOST_0037 [opuBD] + yehZ/CLOST_0029 [opuC] (relation type not given)
* Galactose oligosaccharide/Cyclomaltodextrin/Maltodextrin is linked to ycjV (relation type not given)
* L-Valine/L-Leucine/L-Isoleucine is linked to the complex of livF + livG + CLOST_2202 [livM] + livH + CLOST_2204 [livK] (relation type not given)
* Melibiose/Raffinose/Isomaltotriose is linked to ycjV (relation type not given)
* Mannitol/D-Sorbitol is linked to ycjV (relation type not given)
* D-Methionine is linked to the complex of metN + metI + metQ/CLOST_0091 [metQ] (relation type not given)
* Sucrose/Maltose/alpha,alpha-Trehalose is linked to ycjV (relation type not given)
* Oligopeptide is linked to the complex of oppF + oppD + oppC + oppB + oppA (relation type not given)
* Cellobiose is linked to ycjV (relation type not given)
* alpha-1,5-L-Arabinobiose/alpha-1,5-L-Arabinotriose/alpha-1,5-L-Arabinotetraose is linked to ycjV (relation type not given)
* Chitobiose is linked to ycjV (relation type not given)
* D-Glucose/D-Mannose is linked to ycjV (relation type not given)
* Adenosine/Inosine/Uridine is linked to the complex of CLOST_0375 [bmpA]/CLOST_1117 [bmpA] + CLOST_0378 [nupC]/CLOST_1121 [nupC] + CLOST_0376 [nupA]/CLOST_1119 [nupA] + yufP/CLOST_1120 [nupB] (relation type not given)
* Zinc cation is linked to the complex of znuC + CLOST_0606 [znuB] + CLOST_1669 [znuA] (relation type not given)
* D-Xylose is linked to xylF (relation type not given)
* AI-2/D-Ribose/D-Xylose is linked to the complex of rbsA + rbsC + rbsB (relation type not given)
* Cobalt ion is linked to the complex of cbiQ + cbiM + CLOST_0270 [cbiO] + cbiN (relation type not given)
* Nickel is linked to the complex of cbiQ + cbiM + CLOST_0270 [cbiO] (relation type not given)
* Biotin is linked to CLOST_2398 [bioY] (relation type not given)
* Biotin is linked to the complex of ybaF/CLOST_2093 [ecfT] + ybxA/CLOST_2095 [ecfA1] + CLOST_2398 [bioY] + cbiO/CLOST_2094 [ecfA2] (relation type not given)
* myo-Inositol is linked to the complex of rbsA + rbsC + CLOST_0773 [inositol transport system substrate-binding protein] (relation type not given)

## Genes
* tupA (CLOST_0872): ABC-type tungstate transport system, permease component [K05772]
* tupB (CLOST_0873): ABC-type tungstate transport permease protein [K05773]
* tupC (CLOST_0874): ABC-type tungstate transport system, ATPase component [K06857; EC 7.3.2.6]
* CLOST_0074: exported protein of unknown function [K15553]
* CLOST_1429: putative ABC transporter substrate-binding protein [K15553]
* ssuC (CLOST_0073): SsuC [K15554]
* ssuC (CLOST_1427): alkanesulfonate transporter subunit; membrane component of ABC superfamily [K15554]
* nrtC (CLOST_1426): taurine ABC transporter, ATP-binding protein [K15555; EC 7.6.2.14]
* CLOST_1204: conserved exported protein of unknown function [K11069]
* potD (CLOST_1745): polyamine transporter subunit; periplasmic-binding component of ABC superfamily [K11069]
* potC (CLOST_1203): polyamine transporter subunit; membrane component of ABC superfamily [K11070]
* potC (CLOST_1746): polyamine transporter subunit; membrane component of ABC superfamily [K11070]
* potB (CLOST_1202): polyamine transporter subunit; membrane component of ABC superfamily [K11071]
* potB (CLOST_1747): polyamine transporter subunit; membrane component of ABC superfamily [K11071]
* potA (CLOST_1201): polyamine transporter subunit; ATP-binding component of ABC superfamily [K11072; EC 7.6.2.11]
* potA (CLOST_1748): polyamine transporter subunit; ATP-binding component of ABC superfamily [K11072; EC 7.6.2.11]
* CLOST_0029: Substrate-binding region of ABC-type glycine betaine transport system precursor [K05845]
* yehZ (CLOST_0040): putative transporter subunit: periplasmic-binding component of ABC superfamily [K05845]
* CLOST_0028: Glycine betaine transport system permease protein / Glycine betaine-binding protein (fragment) [K05846]
* CLOST_0037: Binding-protein-dependent transport systems inner membrane component [K05846]
* yehW (CLOST_0039): putative transporter subunit: permease component of ABC superfamily transporter [K05846]
* yehX (CLOST_0030): putative transporter subunit: ATP-binding component of ABC superfamily transporter [K05847; EC 7.6.2.9]
* yehX (CLOST_0038): putative transporter subunit: ATP-binding component of ABC superfamily transporter [K05847; EC 7.6.2.9]
* ycjV (CLOST_1216): putative sugar transporter subunit: ATP-binding component of ABC superfamily transporter [K10112; EC 7.5.2.-]
* CLOST_0542: ribose ABC transporter (ribose-binding protein) [K10546]
* xylH (CLOST_0544): D-xylose transporter subunit; membrane component of ABC superfamily [K10547]
* xylG (CLOST_0543): fused D-xylose transporter subunits of ABC superfamily: ATP-binding components [K10548; EC 7.5.2.-]
* CLOST_0375: conserved exported protein of unknown function [K07335]
* CLOST_1117: lipoprotein, Bmp family [K07335]
* yufP (CLOST_0377): YufP [K23535]
* CLOST_1120: ABC transporter, permease [K23535]
* CLOST_0378: Inner-membrane translocator (fragment) [K23536]
* CLOST_1121: Nucleoside transport system permease protein [K23536]
* CLOST_0376: sugar ABC transporter, ATP-binding protein [K23537]
* CLOST_1119: Nucleoside transport ATP-binding protein (fragment) [K23537]
* rbsB (CLOST_2410): D-ribose transporter subunit; periplasmic-binding compoent of ABC superfamily [K10439]
* rbsC (CLOST_2411): D-ribose transporter subunit; membrane component of ABC superfamily [K10440]
* rbsA (CLOST_2412): fused D-ribose transporter subunits of ABC superfamily: ATP-binding components [K10441; EC 7.5.2.7]
* rbsD (CLOST_2413): putative cytoplasmic sugar-binding protein [K06726; EC 5.4.99.62]
* xylF (CLOST_0541): D-xylose transporter subunit; periplasmic-binding component of ABC superfamily [K10543]
* CLOST_0773: ABC-type sugar transport system periplasmic component-like protein precursor [K17213]
* rbsC (CLOST_0772): D-ribose transporter subunit; membrane component of ABC superfamily [K17214]
* rbsA (CLOST_0771): fused D-ribose transporter subunits of ABC superfamily: ATP-binding components [K17215]
* phoX (CLOST_0611): phosphate abc transporter, phosphate-binding protein [K02040]
* pstC (CLOST_0612): phosphate ABC transporter, permease protein [K02037]
* pstA (CLOST_0613): phosphate ABC transporter, permease protein [K02038]
* pstB (CLOST_0614): phosphate transporter subunit; ATP-binding component of ABC superfamily [K02036; EC 7.3.2.1]
* fliY (CLOST_2438): cystine transporter subunit; periplasmic-binding component of ABC superfamily [K16961]
* yecS (CLOST_2439): putative transporter subunit: permease component of ABC superfamily transporter [K16962]
* yecC (CLOST_2440): putative transporter subunit: ATP-binding component of ABC superfamily transporter [K16963]
* CLOST_1607: amino acid abc transporter, amino acid-binding protein [K23059]
* yecS (CLOST_1606): putative transporter subunit: permease component of ABC superfamily transporter [K17077]
* aapP (CLOST_1605): amino-acid transporter subunit; ATP-binding component of ABC superfamily [K23060; EC 7.4.2.1]
* CLOST_2204: Extracellular ligand-binding receptor precursor [K01999]
* livH (CLOST_2203): leucine/isoleucine/valine transporter subunit; membrane component of ABC superfamily [K01997]
* CLOST_2202: Inner-membrane translocator precursor [K01998]
* livG (CLOST_2201): leucine/isoleucine/valine transporter subunit; ATP-binding component of ABC superfamily [K01995]
* livF (CLOST_2200): leucine/isoleucine/valine transporter subunit; ATP-binding component of ABC superfamily [K01996]
* CLOST_0091: putative D-methionine-binding lipoprotein metQ precursor [K02073]
* metQ (CLOST_1650): DL-methionine transporter subunit; periplasmic-binding component of ABC superfamily [K02073]
* metI (CLOST_0090): DL-methionine transporter subunit; membrane component protein of ABC superfamily [K02072]
* metI (CLOST_1651): DL-methionine transporter subunit; membrane component protein of ABC superfamily [K02072]
* metN (CLOST_0089): DL-methionine transporter subunit; ATP-binding component of ABC superfamily [K02071]
* metN (CLOST_1652): DL-methionine transporter subunit; ATP-binding component of ABC superfamily [K02071]
* oppA (CLOST_0585): oligopeptide transporter subunit; periplasmic-binding component of ABC superfamily [K15580]
* oppB (CLOST_0581): oligopeptide transporter subunit; membrane component of ABC superfamily [K15581]
* oppC (CLOST_0582): oligopeptide transporter subunit; membrane component of ABC superfamily [K15582]
* oppD (CLOST_0583): oligopeptide transporter subunit; ATP-binding component of ABC superfamily [K15583]
* oppF (CLOST_0584): oligopeptide transporter subunit; ATP-binding component of ABC superfamily [K10823]
* CLOST_1669: Periplasmic solute binding protein precursor [K09815]
* CLOST_0606: transcriptional regulator [K09816]
* znuC (CLOST_0605): zinc transporter subunit: ATP-binding component of ABC superfamily [K09817; EC 7.2.2.20]
* cbiN (CLOST_1667): Cobalt transport protein cbiN [K02009]
* cbiM (CLOST_1668): Protein cbiM [K02007]
* cbiQ (CLOST_0269): Cobalt transport protein [K02008]
* CLOST_0270: putative enzyme [K02006]
* CLOST_2398: BioY family protein [K03523]
* CLOST_2093: putative ABC-type cobalt transport system permease component CbiQ and related transporters-like protein [K16785]
* ybaF (CLOST_2164): YbaF [K16785]
* CLOST_2095: ABC transporter, ATP-binding protein [K16786; EC 7.-.-.-]
* ybxA (CLOST_2167): YbxA [K16786; EC 7.-.-.-]
* CLOST_2094: putative enzyme [K16787; EC 7.-.-.-]
* cbiO (CLOST_2166): Cobalt import ATP-binding protein cbiO 2 [K16787; EC 7.-.-.-]
* CLOST_2472: putative bacitracin ABC transporter, ATP-binding protein [K19309]
* CLOST_2549: putative Integral membrane protein (Permease) [K09808]
* lolD (CLOST_2548): outer membrane-specific lipoprotein transporter subunit; ATP-binding component of ABC superfamily [K09810; EC 7.6.2.-]
* ftsX (CLOST_2084): cell-division protein [K09811]
* CLOST_2086: cell division ABC transporter, ATP-binding protein FtsE (fragment) [K09812]
* CLOST_1610: membrane protein of unknown function [K16919]
* CLOST_1611: Acetoin transport ATP-binding protein [K16921]
* CLOST_0292: ABC transporter, ATP-binding/permease protein (fragment) [K18889]
* mdlB (CLOST_0290): putative fused ATPase and permease component of metabolite ABC transporter [K18890]
* CLOST_0790: ABC transporter, ATP-binding/permease protein [K18887]
* CLOST_0791: Multidrug resistance ABC transporter ATP-binding and permease protein [K18888]
* CLOST_2459: Pristinamycin resistance protein VgaB [K18231]
